PHAs Metabolism in Serinicoccus marinus DSM 15273
Subsystem of EMBL GEMs Serinicoccus marinus DSM 15273, a genome-scale metabolic model of Serinicoccus marinus DSM 15273. It holds 6 reactions and 1 gene.
The model file names no subsystems; reactions are grouped by the subsystem or pathway that their identifiers have in BiGG, VMH, KEGG or MetaCyc, so a group may be only a fragment of its pathway.

- (R)-3-Hydroxydodecanoyl-[acyl-carrier protein] + CoA <-> Acyl carrier protein + (R)-3-Hydroxydodecanoyl-CoA in the cytosol. 3 Hydroxyacyl ACPCoA Transacylase, no gene assigned.
- (R)-3-Hydroxytetradecanoyl-[acyl-carrier protein] + CoA <-> Acyl carrier protein + (R)-3-hydroxytetradecanoyl-coa in the cytosol. 3 Hydroxyacyl ACPCoA Transacylase, no gene assigned.
- (R)-3-Hydroxyoctanoyl-[acyl-carrier protein] + CoA <-> Acyl carrier protein + (R)-Hydroxyoctanoyl-CoA in the cytosol. 3 Hydroxyacyl ACPCoA Transacylase, no gene assigned.
- 3-Oxooctanoyl-CoA + H+ + NADPH <-> NADP+ + (R)-Hydroxyoctanoyl-CoA in the cytosol. 3R  3 Hydroxyacyl CoANADP oxidoreductase (EC 1.1.1.36), encoded by WP_022925255.1.
- 3-Oxotetradecanoyl-CoA + H+ + NADPH <-> NADP+ + (R)-3-hydroxytetradecanoyl-coa in the cytosol. 3R  3 Hydroxyacyl CoANADP oxidoreductase (EC 1.1.1.36), encoded by WP_022925255.1.
- 3-Oxododecanoyl-CoA + H+ + NADPH <-> NADP+ + (R)-3-Hydroxydodecanoyl-CoA in the cytosol. R  Hydroxyacyl CoANADP oxidoreductase, encoded by WP_022925255.1.